Organism: Tarenaya hassleriana
Source: MapMan bin assignment (PLAZA 5.0)

Genes assigned to this bin (3):
- THA.LOC104806955
- THA.LOC104816770
- THA.LOC104816773

MapMan bin: Cell wall organisation > hemicellulose > xylan > modification and degradation > endo-beta-1,4-xylanase
Identifier: 21.2.2.2.4
Parent bin: Cell wall organisation > hemicellulose > xylan > modification and degradation
